# Novobiocin biosynthesis - Streptomyces lavendulae subsp. lavendulae
KEGG pathway slx00401
Organism: Streptomyces lavendulae subsp. lavendulae (Prokaryotes > Bacteria > Actinomycetota > Streptomyces)
Derived from the reference map by orthology, which does not show that the pathway is active here.
Class: Metabolism > Biosynthesis of other secondary metabolites

Reactions:
  L-Tyrosine <=> 3-(4-Hydroxyphenyl)pyruvate. L-Tyrosine + 2-Oxoglutarate <=> 3-(4-Hydroxyphenyl)pyruvate + L-Glutamate (R00734, EC 2.6.1.1, 2.6.1.9). Catalysed by aspartate aminotransferase: SLAV_16055; aspartate aminotransferase: aspC2 (SLAV_08125); histidinol-phosphate aminotransferase: pat (SLAV_18955), hisC (SLAV_26990), cobD (SLAV_28115).
  Prephenate => 3-(4-Hydroxyphenyl)pyruvate. Prephenate + NAD+ <=> 3-(4-Hydroxyphenyl)pyruvate + CO2 + NADH + H+ (R01728, EC 1.3.1.12). Catalysed by prephenate dehydrogenase: SLAV_28655.
